Urea degradation in Streptomyces azureus

Class: Nitrogen metabolism. Proteins placed by automatic annotation (unreviewed entries).

Sub-pathway: CO(2) and NH(3) from urea (urease route)
Step 1 of 1: urease (EC 3.5.1.5). Genes: SAZU_0485 (A0A0K8PD09), ureB (SAZU_3183, A0A0K8PKE1), ureA (SAZU_3182, A0A0K8PKF5), ureC (SAZU_3184, A0A0K8PKT2)
  urea + 2 H2O + H(+) = hydrogencarbonate + 2 NH4(+) [RHEA:20557]
